Organism: Secundilactobacillus similis DSM 23365 = JCM 2765. Proteins placed by automatic annotation (unreviewed entries).

Member: 6-carboxytetrahydropterin synthase (EC 4.1.2.50). Genes: FD14_GL001101 (A0A0R2EY73)
  7,8-dihydroneopterin 3'-triphosphate + H2O = 6-carboxy-5,6,7,8-tetrahydropterin + triphosphate + acetaldehyde + 2 H(+) [RHEA:27966]

Pathway: 7-cyano-7-deazaguanine biosynthesis (purine metabolism) in Secundilactobacillus similis DSM 23365 = JCM 2765.
